FAD biosynthesis in Bartonella henselae str. Houston-1

Class: Cofactor biosynthesis. Proteins placed by automatic annotation (unreviewed entries).

Sub-pathway: FAD from FMN
Step 1 of 1: FAD synthase (EC 2.7.7.2); riboflavin kinase (EC 2.7.1.26). Genes: ribF (BH13220, A0A0H3LZG3)
  FMN + ATP + H(+) = FAD + diphosphate [RHEA:17237]
  riboflavin + ATP = FMN + ADP + H(+) [RHEA:14357]
